Fatty acid biosynthesis in Metarhizium guizhouense ARSEF 977

Class: Lipid metabolism. Proteins placed by automatic annotation (unreviewed entries).

Member: very-long-chain (3R)-3-hydroxyacyl-CoA dehydratase (EC 4.2.1.134). Genes: MGU_01916 (A0A0B4HFF2)
  a very-long-chain (3R)-3-hydroxyacyl-CoA = a very-long-chain (2E)-enoyl-CoA + H2O [RHEA:45812]
Member: very-long-chain 3-oxoacyl-CoA reductase (EC 1.1.1.330). Genes: MGU_04607 (A0A0B4H840)
  a very-long-chain (3R)-3-hydroxyacyl-CoA + NADP(+) = a very-long-chain 3-oxoacyl-CoA + NADPH + H(+) [RHEA:48680]
